Lipoprotein biosynthesis (N-acyl transfer) in Bremerella cremea

Class: Protein modification. Proteins placed by automatic annotation (unreviewed entries).

Member: apolipoprotein N-acyltransferase (EC 2.3.1.269). Genes: lnt (DTL42_07505, A0A368KSN3)
  N-terminal S-1,2-diacyl-sn-glyceryl-L-cysteinyl-[lipoprotein] + a glycerophospholipid = N-acyl-S-1,2-diacyl-sn-glyceryl-L-cysteinyl-[lipoprotein] + a 2-acyl-sn-glycero-3-phospholipid + H(+) [RHEA:48228]
